Organism: Tripterygium wilfordii
Source: MapMan bin assignment (PLAZA 5.0)

Genes assigned to this bin (1):
- TWI23G0485

MapMan bin: DNA damage response > nucleotide excision repair (NER) > multi-functional TFIIh complex > core module > subunit TFB1
Identifier: 14.6.3.2.4
Parent bin: DNA damage response > nucleotide excision repair (NER) > multi-functional TFIIh complex > core module
